ABC transporters - Microaceticoccus formicicus
KEGG pathway mfom02010
Organism: Microaceticoccus formicicus (Prokaryotes > Bacteria > other Bacillota > Microaceticoccus)
The steps and any description are KEGG's general ones. This genome's genes are matched to them by orthology.
Only part of this genome's gene assignments is listed here.
Class: Environmental Information Processing > Membrane transport

Interactions and regulation (reference wiring, genes placed by orthology)
  Key: -> activation, -| inhibition, => induced expression, =| repressed expression, --- binding, -+- dissociation, ..> indirect effect, -/- lost interaction, ... state change.
  Orthophosphate is linked to the complex of pstA + pstC (relation type not given)
  Spermidine/Putrescine is linked to potA (relation type not given)
  Fe3+ is linked to VZL98_11200 [afuA] (relation type not given)
  Molybdate is linked to the complex of modB + modA (relation type not given)
  Maltose/Maltodextrin is linked to ugpC (relation type not given)
  Galactose oligosaccharide/Cyclomaltodextrin/Maltodextrin is linked to ugpC (relation type not given)
  Melibiose/Raffinose/Isomaltotriose is linked to ugpC (relation type not given)
  Mannitol/D-Sorbitol is linked to ugpC (relation type not given)
  Sucrose/Maltose/alpha,alpha-Trehalose is linked to ugpC (relation type not given)
  N-Acetyl-D-glucosamine is linked to VZL98_09820 [ngcF] (relation type not given)
  Cellobiose is linked to ugpC (relation type not given)
  alpha-1,5-L-Arabinobiose/alpha-1,5-L-Arabinotriose/alpha-1,5-L-Arabinotetraose is linked to ugpC (relation type not given)
  Chitobiose is linked to ugpC (relation type not given)
  D-Glucose/D-Mannose is linked to ugpC (relation type not given)
  Adenosine/Inosine/Uridine is linked to the complex of VZL98_10245 [nupC]/VZL98_11495 [nupC] + VZL98_09310 [nupB]/VZL98_10250 [nupB] (relation type not given)
  Zinc cation/Manganese/Fe2+ is linked to VZL98_11215 [troD] (relation type not given)
  Methyl beta-D-galactoside is linked to mglC (relation type not given)
  Cobalt ion is linked to the complex of cbiQ + VZL98_07630 [cbiO] (relation type not given)
  Nickel is linked to the complex of cbiQ + VZL98_07630 [cbiO] (relation type not given)
  sn-Glycerol 3-phosphate is linked to VZL98_00145 [ugpE] (relation type not given)

Genes
  VZL98_07630: energy-coupling factor ABC transporter ATP-binding protein [K02006]
  cbiQ (VZL98_07635): cobalt/nickel transport system permease protein [K02008]
  VZL98_11200: ABC transporter substrate-binding protein [K02012]
  modB (VZL98_08360): molybdate ABC transporter permease subunit [K02018]
  modA (VZL98_08365): molybdate transport system substrate-binding protein [K02020]
  pstC (VZL98_00770): phosphate transport system permease protein [K02037]
  pstA (VZL98_00775): phosphate transport system permease protein [K02038]
  VZL98_00145: carbohydrate ABC transporter permease [K05815]
  ftsX (VZL98_03075): cell division transport system permease protein [K09811]
  ftsE (VZL98_03070): cell division transport system ATP-binding protein [K09812]
  ugpC (VZL98_00140): multiple sugar transport system ATP-binding protein [K10112; EC 7.5.2.-]
  ugpC (VZL98_00670): multiple sugar transport system ATP-binding protein [K10112; EC 7.5.2.-]
  ugpC (VZL98_09795): multiple sugar transport system ATP-binding protein [K10112; EC 7.5.2.-]
  VZL98_09820: sugar ABC transporter permease [K10201]
  mglC (VZL98_10045): methyl-galactoside transport system permease protein [K10541]
  potA (VZL98_03910): spermidine/putrescine transport system ATP-binding protein [K11072; EC 7.6.2.11]
  VZL98_11215: metal ABC transporter permease [K11709]
  VZL98_00555: ABC transporter ATP-binding protein [K14699; EC 7.-.-.-]
  VZL98_08985: ABC transporter ATP-binding protein [K18887]
  VZL98_06260: lantibiotic immunity ABC transporter MutG family permease subunit [K20492]
  VZL98_09310: ABC transporter permease [K23535]
  VZL98_10250: ABC transporter permease [K23535]
  VZL98_10245: ABC transporter permease [K23536]
  VZL98_11495: ABC transporter permease [K23536]
